Glutathione metabolism - Tinamus guttatus (white-throated tinamou)
KEGG pathway tgt00480
Organism: Tinamus guttatus (white-throated tinamou) (Eukaryotes > Animals > Birds > Palaeognathae)
Projected from a reference pathway through KEGG orthologs, so not all of it need apply to this organism.
Only part of this genome's gene assignments is listed here.
Class: Metabolism > Metabolism of other amino acids

[Glutathione biosynthesis, glutamate => glutathione (module M00118, complete in this genome)]
(1) L-Glutamate => gamma-L-Glutamyl-L-cysteine. ATP + L-Glutamate + L-Cysteine <=> ADP + Orthophosphate + gamma-L-Glutamyl-L-cysteine (R00894, EC 6.3.2.2). Catalysed by glutamate---cysteine ligase catalytic subunit: GCLC (104568056); glutamate---cysteine ligase regulatory subunit: GCLM (104569188).
(2) gamma-L-Glutamyl-L-cysteine => Glutathione. ATP + gamma-L-Glutamyl-L-cysteine + Glycine <=> ADP + Orthophosphate + Glutathione (R00497, EC 6.3.2.3). Catalysed by glutathione synthase: GSS (104580480).

[Further reactions]
* gamma-L-Glutamyl-L-cysteine => L-Cysteine + 5-Oxoproline. gamma-L-Glutamyl-L-cysteine <=> 5-Oxoproline + L-Cysteine (R02743, EC 4.3.2.9). Catalysed by gamma-glutamylcyclotransferase: GGCT (104566525).
* NADPH + Glutathione disulfide => NADP+ + Glutathione. 2 Glutathione + NADP+ <=> Glutathione disulfide + NADPH + H+ (R00115, EC 1.8.1.7). Catalysed by glutathione reductase (NADPH): GSR (104564791).
* Glutathione => Glutathione disulfide. Hydrogen peroxide + 2 Glutathione <=> Glutathione disulfide + 2 H2O (R00274, EC 1.11.1.9). Catalysed by glutathione peroxidase: GPX3 (104570648), GPX2 (104574130), GPX1 (104576714), GPX7 (104577518), GPX8 (104579118).
* Glutathione => Cys-Gly + L-Glutamate. Glutathione + H2O <=> Cys-Gly + L-Glutamate (R00494, EC 3.4.19.13). Catalysed by gamma-glutamyltranspeptidase / glutathione hydrolase: 104569894, GGT7 (104578094); gamma-glutamyltranspeptidase / glutathione hydrolase / leukotriene-C4 hydrolase: GGT1 (104570400).
* Cys-Gly => Glycine + L-Cysteine. Cys-Gly + H2O <=> L-Cysteine + Glycine (R00899, EC 3.4.11.1). Catalysed by cytosol aminopeptidase: LAP3 (104573366).
* Glutathione + L-Amino acid => (5-L-Glutamyl)-L-amino acid + Cys-Gly. Glutathione + L-Amino acid <=> Cys-Gly + (5-L-Glutamyl)-L-amino acid (R01262, EC 2.3.2.2). Catalysed by gamma-glutamyltranspeptidase / glutathione hydrolase: 104569894, GGT7; gamma-glutamyltranspeptidase / glutathione hydrolase / leukotriene-C4 hydrolase: GGT1.
* (5-L-Glutamyl)-L-amino acid <=> 5-Oxoproline + L-Amino acid (R03749, EC 4.3.2.9). Catalysed by gamma-glutamylcyclotransferase: GGCT.
* Glutathione => Glutathione disulfide. Insulin + 2 Glutathione <=> Reduced insulin + Glutathione disulfide (R02824, EC 1.8.4.2). Catalysed by protein-disulfide reductase (glutathione): TXNDC12 (104577532).
* Glutathione => Glutathione disulfide. Lipid hydroperoxide + 2 Glutathione <=> Lipid + Glutathione disulfide + 2 H2O (R03167, EC 1.11.1.12). Catalysed by phospholipid-hydroperoxide glutathione peroxidase: GPX4 (104577742).
* RX + Glutathione => R-S-Glutathione. RX + Glutathione <=> Halide + R-S-Glutathione (R03522, EC 2.5.1.18). Catalysed by glutathione S-transferase: MGST1 (104567476), 104570035, 104570036, 104570421, 104570422, MGST2 (104572214), MGST3 (104578437), GSTO1 (104579902), 104581181; prostaglandin-H2 D-isomerase / glutathione transferase: HPGDS (104573713); glutathione S-transferase kappa 1: GSTK1 (104564919); glutathione transferase: LANCL1 (104578211).
* R-S-Glutathione => R-S-Cysteinylglycine + L-Glutamate. R-S-Glutathione + H2O <=> R-S-Cysteinylglycine + L-Glutamate (R03916, EC 2.3.2.2). Catalysed by gamma-glutamyltranspeptidase / glutathione hydrolase: 104569894, GGT7; gamma-glutamyltranspeptidase / glutathione hydrolase / leukotriene-C4 hydrolase: GGT1.
* R-S-Cysteinylglycine => S-Substituted L-cysteine + Glycine. R-S-Cysteinylglycine + H2O <=> S-Substituted L-cysteine + Glycine (R04951, EC 3.4.11.1). Catalysed by cytosol aminopeptidase: LAP3.
* Glutathione => Glutathione disulfide. Protein dithiol + Glutathione disulfide <=> Protein disulfide + 2 Glutathione (R03915, EC 1.8.4.2). Catalysed by protein-disulfide reductase (glutathione): TXNDC12.
* Glutathione <=> Cys-Gly + 5-Oxoproline (R11861, EC 4.3.2.7). Catalysed by glutathione-specific gamma-glutamylcyclotransferase: CHAC1 (104568983), CHAC2 (104571073).
* Glutathione => Glutathione disulfide. 2 Glutathione + ROOH <=> Glutathione disulfide + H2O + ROH (R12578, EC 1.11.1.27). Catalysed by peroxiredoxin 6: PRDX6 (104573273).
* Spermidine => Spermine. S-Adenosylmethioninamine + Spermidine <=> 5'-Methylthioadenosine + Spermine (R02869, EC 2.5.1.22). Catalysed by spermine synthase: SMS (104567160).
* Tryparedoxin => Tryparedoxin disulfide. 2'-Deoxyribonucleoside diphosphate + Tryparedoxin disulfide + H2O <=> Ribonucleoside diphosphate + Tryparedoxin (R08363, EC 1.17.4.1). Catalysed by ribonucleoside-diphosphate reductase subunit M1: RRM1 (104575426); ribonucleoside-diphosphate reductase subunit M2: RRM2B (104575552), RRM2 (104576534).
* Trypanothione => Trypanothione disulfide. 2'-Deoxyribonucleoside diphosphate + Trypanothione disulfide + H2O <=> Ribonucleoside diphosphate + Trypanothione (R08364, EC 1.17.4.1). Catalysed by ribonucleoside-diphosphate reductase subunit M1: RRM1; ribonucleoside-diphosphate reductase subunit M2: RRM2B, RRM2.
* NADP+ => NADPH. Isocitrate + NADP+ <=> 2-Oxoglutarate + CO2 + NADPH + H+ (R00267, EC 1.1.1.42). Catalysed by isocitrate dehydrogenase: IDH1 (104573210).
* NADP+ => NADPH. 6-Phospho-D-gluconate + NADP+ <=> D-Ribulose 5-phosphate + CO2 + NADPH + H+ (R01528, EC 1.1.1.44). Catalysed by 6-phosphogluconate dehydrogenase: PGD (104573811).
* L-Ornithine => Putrescine. L-Ornithine <=> Putrescine + CO2 (R00670, EC 4.1.1.17). Catalysed by ornithine decarboxylase: ODC1 (104571443).
* Putrescine => Spermidine. S-Adenosylmethioninamine + Putrescine <=> 5'-Methylthioadenosine + Spermidine (R01920, EC 2.5.1.16). Catalysed by spermidine synthase: SRM (104568503).
* Cadaverine => Aminopropylcadaverine. S-Adenosylmethioninamine + Cadaverine <=> 5'-Methylthioadenosine + Aminopropylcadaverine (R08359, EC 2.5.1.16). Catalysed by spermidine synthase: SRM.

[Modules complete in this genome]
* Glutathione biosynthesis, glutamate => glutathione (M00118)
